# ABC transporters - Symbiobacterium thermophilum
KEGG pathway sth02010
Organism: Symbiobacterium thermophilum (Prokaryotes > Bacteria > Clostridia > Symbiobacterium)
Projected from a reference pathway through KEGG orthologs, so not all of it need apply to this organism.
Class: Environmental Information Processing > Membrane transport

The ATP-binding cassette (ABC) transporters form one of the largest known protein families, and are widespread in bacteria, archaea, and eukaryotes. They couple ATP hydrolysis to active transport of a wide variety of substrates such as ions, sugars, lipids, sterols, peptides, proteins, and drugs. The structure of a prokaryotic ABC transporter usually consists of three components; typically two integral membrane proteins each having six transmembrane segments, two peripheral proteins that bind and hydrolyze ATP, and a periplasmic (or lipoprotein) substrate-binding protein. Many of the genes for the three components form operons as in fact observed in many bacterial and archaeal genomes. On the other hand, in a typical eukaryotic ABC transporter, the membrane spanning protein and the ATP-binding protein are fused, forming a multi-domain protein with the membrane-spanning domain (MSD) and the nucleotide-binding domain (NBD).

Interactions and regulation (reference wiring, genes placed by orthology):
- Orthophosphate is linked to the complex of STH238 [pstB]/STH746 [pstB]/STH761 [pstB] + STH237 [pstA]/STH747 [pstA]/STH762 [pstA] + STH236 [pstC]/STH748 [pstC]/STH763 [pstC] + STH235 [pstS]/STH751 [pstS]/STH764 [pstS] (relation type not given).
- Tungstate is linked to the complex of STH382 [tupC] + STH383 [tupB] + STH384 [tupA]/STH385 [tupA] (relation type not given).
- Alkanesulfonate is linked to the complex of STH1651 [ssuB]/STH874 [ssuB] + STH1652 [ssuC]/STH875 [ssuC] + STH1653 [ssuA]/STH873 [ssuA] (relation type not given).
- L-Aspartate/L-Glutamate/L-Glutamine is linked to the complex of STH490 [peb1A] + STH488 [peb1B]/STH489 [peb1B] + STH491 [peb1C] (relation type not given).
- Spermidine/Putrescine is linked to the complex of STH471 [potA] + STH470 [potB] + STH469 [potC] + STH468 [potD] (relation type not given).
- Fe3+ is linked to the complex of STH1145 [afuC] group (STH1145 [afuC], STH1156 [afuC], STH2752 [afuC], STH3217 [afuC]) + STH1147 [afuB] group (STH1147 [afuB], STH1155 [afuB], STH2751 [afuB], STH3218 [afuB]) + STH1146 [afuA] group (STH1146 [afuA], STH1157 [afuA], STH2748 [afuA], STH3219 [afuA]) (relation type not given).
- Molybdate is linked to the complex of STH998 [modC] + STH997 [modB] + STH996 [modA] (relation type not given).
- L-Arginine/L-Lysine/L-Histidine is linked to the complex of STH2623 [artP] + STH2622 [artQ] + STH2621 [artR] (relation type not given).
- Maltose/Maltodextrin is linked to STH1782 [msmX] (relation type not given).
- Betaine/Choline/L-Proline is linked to the complex of STH2630 [opuA] + STH2628 [opuBD]/STH2629 [opuBD] + STH2627 [opuC] (relation type not given).
- Galactose oligosaccharide/Cyclomaltodextrin/Maltodextrin is linked to STH1782 [msmX] (relation type not given).
- L-Valine/L-Leucine/L-Isoleucine is linked to the complex of STH1618 [livF] group (STH1618 [livF], STH2194 [livF], STH2358 [livF], STH708 [livF], STH799 [livF], STH825 [livF]) + STH1617 [livG] group (STH1617 [livG], STH2193 [livG], STH2359 [livG], STH703 [livG], STH800 [livG], STH824 [livG]) + STH1616 [livM] group (STH1616 [livM], STH2196 [livM], STH706 [livM], STH801 [livM], STH823 [livM]) + STH1615 [livH] group (STH1615 [livH], STH2195 [livH], STH2360 [livH], STH705 [livH], STH802 [livH], STH822 [livH]) + STH1614 [livK] group (STH1614 [livK], STH168 [livK], STH2192 [livK], STH2361 [livK], STH707 [livK], STH803 [livK], STH821 [livK]) (relation type not given).
- Melibiose/Raffinose/Isomaltotriose is linked to STH1782 [msmX] (relation type not given).
- Mannitol/D-Sorbitol is linked to STH1782 [msmX] (relation type not given).
- D-Methionine is linked to the complex of STH253 [metN] + STH254 [metI] + STH255 [metQ] (relation type not given).
- Sucrose/Maltose/alpha,alpha-Trehalose is linked to STH1782 [msmX] (relation type not given).
- Oligopeptide is linked to STH12 [oppA] (relation type not given).
- Cellobiose is linked to STH1782 [msmX] (relation type not given).
- alpha-1,5-L-Arabinobiose/alpha-1,5-L-Arabinotriose/alpha-1,5-L-Arabinotetraose is linked to STH1782 [msmX] (relation type not given).
- Chitobiose is linked to STH1782 [msmX] (relation type not given).
- Coelichelin/Fe-enterobactin is linked to the complex of STH1286 [desE] + STH1285 [fepD] + STH1283 [fepC] + STH1284 [fepG] (relation type not given).
- D-Glucose/D-Mannose is linked to STH1782 [msmX] (relation type not given).
- Adenosine/Inosine/Uridine is linked to the complex of STH1236 [bmpA] + STH1233 [nupC] + STH1235 [nupA] + STH1234 [nupB] (relation type not given).
- Zinc cation is linked to the complex of STH1880 [znuC] + STH1879 [znuB] + STH1881 [znuA] (relation type not given).
- Zinc cation/Manganese/Fe2+ is linked to the complex of STH1507 [troB] + STH1509 [troD] + STH1508 [troC] + STH1506 [troA] (relation type not given).
- AI-2/D-Ribose/D-Xylose is linked to STH773 [rbsA] (relation type not given).
- Biotin is linked to bioY (relation type not given).
- D-Allose is linked to the complex of STH2341 [alsA] + STH2340 [alsC] + STH2342 [alsB] (relation type not given).
- Biotin is linked to the complex of STH2157 [ecfT]/STH3043 [ecfT] + STH2158 [ecfA1]/STH3045 [ecfA1] + bioY + STH2159 [ecfA2]/STH3044 [ecfA2] (relation type not given).
- sn-Glycerol 3-phosphate is linked to the complex of STH2180 [ugpE]/STH687 [ugpE] + STH2181 [ugpA] + STH2179 [ugpB] (relation type not given).

Genes:
- STH384: tungstate ABC transporter permease [K05772]
- STH385: tungstate ABC transporter substrate-binding protein [K05772]
- STH383: tungstate ABC transporter permease protein [K05773]
- STH382: tungstate ABC transporter ATP binding protein [K06857; EC 7.3.2.6]
- STH1653: ABC transporter substrate-binding protein [K15553]
- STH873: sulfate ABC transporter substrate-binding protein [K15553]
- STH1652: ABC transporter permease protein [K15554]
- STH875: ABC transporter permease protein [K15554]
- STH1651: ABC transporter ATP-binding protein [K15555; EC 7.6.2.14]
- STH874: sulfate ABC transporter ATP-binding protein [K15555; EC 7.6.2.14]
- STH996: molybdenum ABC transporter molybdenum-binding protein [K02020]
- STH997: molybdenum ABC transporter permease protein [K02018]
- STH998: molybdenum ABC transporter ATP-binding protein [K02017; EC 7.3.2.5]
- STH1146: ABC transporter substrate-binding protein [K02012]
- STH1157: iron ABC transporter substrate-binding protein [K02012]
- STH2748: iron ABC transporter substrate-binding protein [K02012]
- STH3219: iron ABC transporter substrate-binding protein [K02012]
- STH1147: ABC transporter permease protein [K02011]
- STH1155: ABC transporter permease protein [K02011]
- STH2751: ABC transporter permease protein [K02011]
- STH3218: ABC transporter permease protein [K02011]
- STH1145: ABC transporter ATP-binding protein [K02010; EC 7.2.2.7]
- STH1156: ABC transporter ATP-binding protein [K02010; EC 7.2.2.7]
- STH2752: ABC transporter ATP-binding protein [K02010; EC 7.2.2.7]
- STH3217: ABC transporter ATP-binding protein [K02010; EC 7.2.2.7]
- STH468: spermidine/putrescine ABC transporter spermidine/putrescine-binding protein [K11069]
- STH469: spermidine/putrescine ABC transporter permease protein [K11070]
- STH470: spermidine/putrescine ABC transporter permease protein [K11071]
- STH471: spermidine/putrescine ABC transporter ATP-binding protein [K11072; EC 7.6.2.11]
- STH2627: glycine betaine/carnitine/choline ABC transporter substrate-binding protein [K05845]
- STH2628: glycine betaine/carnitine/choline ABC transporter permease protein [K05846]
- STH2629: glycine betaine/carnitine/choline ABC transporter permease protein [K05846]
- STH2630: glycine betaine/carnitine/choline ABC transporter ATP-binding protein [K05847; EC 7.6.2.9]
- STH1782: sugar ABC transportor ATP-binding protein [K10112; EC 7.5.2.-]
- STH1236: sugar ABC transporter substrate-binding protein [K07335]
- STH1234: sugar ABC transporter permease [K23535]
- STH1233: sugar ABC transporter permease [K23536]
- STH1235: sugar ABC transporter ATP-binding protein [K23537]
- STH773: ribose ABC transporter ATP-binding protein [K10441; EC 7.5.2.7]
- STH772: ribose ABC transporter permease protein [K06726; EC 5.4.99.62]
- STH2342: sugar ABC transporter substrate-binding protein [K10549]
- STH2340: sugar ABC transporter permease protein [K10550]
- STH2341: sugar ABC transporter ATP-binding protein [K10551; EC 7.5.2.8]
- STH2179: glycerol-3-phosphate ABC transporter substarate-binding protein [K05813]
- STH2181: glycerol-3-phosphate ABC transporter permease protein [K05814]
- STH2180: glycerol-3-phosphate ABC transporter permease protein [K05815]
- STH687: sugar transport system permease protein [K05815]
- STH235: phosphate ABC transporter phosphate-binding protein [K02040]
- STH751: phosphate ABC transporter phosphate-binding protein [K02040]
- STH764: phosphate ABC transporter phosphate-binding protein [K02040]
- STH236: phosphate ABC transporter permease protein [K02037]
- STH748: phosphate ABC transporter permease protein [K02037]
- STH763: phosphate ABC transporter permease protein [K02037]
- STH237: phosphate ABC transporter permease protein [K02038]
- STH747: phosphate ABC transporter permease protein [K02038]
- STH762: phosphate ABC transporter permease protein [K02038]
- STH238: phosphate ABC transporter ATP-binding protein [K02036; EC 7.3.2.1]
- STH746: phosphate ABC transporter ATP-binding protein [K02036; EC 7.3.2.1]
- STH761: phosphate ABC transporter ATP-binding protein [K02036; EC 7.3.2.1]
- STH490: amino acid ABC transporter substrate-binding protein [K10039]
- STH488: amino acid ABC transporter permease protein [K10040]
- STH489: amino acid ABC transporter permease protein [K10040]
- STH491: amino acid ABC transporter ATP-binding protein [K10041; EC 7.4.2.1]
- STH2623: amino acid ABC transporter substrate-binding protein [K23059]
- STH2622: amino acid ABC transporter permease protein [K17077]
- STH2621: amino acid ABC transporter ATP-binding protein [K23060; EC 7.4.2.1]
- STH1614: branched chain amino acid ABC transporter substrate-binding protein [K01999]
- STH168: branched-chain amino acid ABC transporter substrate-binding protein [K01999]
- STH2192: putative ABC transporter substrate-binding protein [K01999]
- STH2361: branched chain amino acid ABC transporter substrate-binding protein [K01999]
- STH707: branched-chain amino acid ABC transporter substrate-binding protein [K01999]
- STH803: putative branched chain amino acid ABC transporter substrate-binding protein [K01999]
- STH821: branched chain amino acid ABC transporter substrate-binding protein [K01999]
- STH1615: branched-chain amino acid ABC transporter permease protein [K01997]
- STH2195: branched-chain amino acid ABC transporter permease protein [K01997]
- STH2360: ABC transporter permease protein [K01997]
- STH705: branched-chain amino acid ABC transporter permease protein [K01997]
- STH802: branched-chain amino acid ABC transporter permease protein [K01997]
- STH822: branched-chain amino acid ABC transporter permease protein [K01997]
- STH1616: branched-chain amino acid ABC transporter permease protein [K01998]
- STH2196: branched-chain amino acid ABC transporter permease protein [K01998]
- STH706: branched-chain amino acid ABC transporter permease protein [K01998]
- STH801: branched-chain amino acid ABC transporter permease protein [K01998]
- STH823: branched-chain amino acid ABC transporter permease protein [K01998]
- STH1617: branched chain amino acid ABC transporter ATP-binding protein [K01995]
- STH2193: ABC transporter ATP-binding protein [K01995]
- STH2359: ABC transporter ATP-binding protein [K01995]
- STH703: ABC transporter ATP-binding protein [K01995]
- STH800: branched-chain amino acid ABC transporter ATP-binding protein [K01995]
- STH824: branched chain amino acid ABC transporter ATP-binding protein [K01995]
- STH1618: branched chain amino acid ABC transporter ATP-binding protein [K01996]
- STH2194: ABC transporter ATP-binding protein [K01996]
- STH2358: ABC transporter ATP-binding protein [K01996]
- STH708: branched-chain amino acid ABC transporter ATP-binding protein [K01996]
- STH799: branched chain amino acid ABC transporter ATP-binding protein [K01996]
- STH825: branched chain amino acid ABC transporter ATP-binding protein [K01996]
- STH255: ABC transporter substrate-binding protein [K02073]
- STH254: ABC transporter permease protein [K02072]
- STH253: ABC transporter ATP-binding protein [K02071]
- STH12: ABC-type dipeptide/oligopeptide/nickel transport systems periplasmic components [K15580]
- STH1286: iron-siderophore uptake ABC system substrate-binding component [K25287]
- STH1285: iron ABC transporter permease protein [K23186]
- STH1284: iron ABC transporter permease protein [K23187]
- STH1283: iron-siderophore uptake ABC system ATP-binding component [K23188; EC 7.2.2.17, 7.2.2.-]
- STH1881: ABC transporter substrate-binding protein [K09815]
- STH1879: ABC transporter permease protein [K09816]
- STH1880: ABC transporter ATP-binding protein [K09817; EC 7.2.2.20]
- STH1506: ABC transporter permease protein [K11707]
- STH1508: ABC transporter permease protein [K11708]
- STH1509: ABC transporter permease protein [K11709]
- STH1507: ABC transporter ATP-binding protein [K11710; EC 7.2.2.5]
- bioY (STH1404): biotin synthesis BioY protein [K03523]
- STH2157: cobalt ABC transporter permease protein [K16785]
- STH3043: cobalt ABC transporter permease protein [K16785]
- STH2158: cobalt ABC transporter ATP-binding protein [K16786; EC 7.-.-.-]
- STH3045: ABC-type cobalt transport system ATPase component [K16786; EC 7.-.-.-]
- STH2159: cobalt ABC transporter ATP-binding protein [K16787; EC 7.-.-.-]
- STH3044: ABC-type cobalt transport system ATPase component [K16787; EC 7.-.-.-]
- ftsX (STH140): cell-division protein [K09811]
- ftsE (STH139): cell-division ATP-binding protein [K09812]
- STH2724: ABC transporter ATP-binding protein [K18889]
- STH3277: ABC transporter ATP-binding protein [K18889]
- STH632: ABC transporter ATP-binding protein [K18889]
- STH2723: ABC transporter ATP-binding protein [K18890]
- STH3278: ABC transporter ATP-binding protein [K18890]
- STH633: ABC transporter ATP-binding protein [K18890]
- STH2016: ABC transporter ATP-binding protein [K18887]
- STH2015: ABC transporter ATP-binding protein [K18888]
